One subsystem of ecModel_batch_curated (Yeast-Species-GEMs, ec_Lachancea_fermentati_GEM), a genome-scale metabolic model of Lachancea fermentati: 794 reactions and 33 genes (part 7 of 7).

- 1-acylglycerophosphocholine (18:0) + cardiolipin (1-18:0, 2-16:1, 3-18:1, 4-18:1) -> monolysocardiolipin (1-18:0, 2-16:1, 4-18:1) + phosphatidylcholine (1-18:0, 2-18:1) in the mitochondrial membrane. MLCL (1-18:0, 2-16:1, 4-18:1):PC (1-18:0, 2-18:1) acyltransferase, mitochondrial membrane (reversible) (EC 2.3.1.23), encoded by A0A1G4MES9_LACFM.
- monolysocardiolipin (1-16:1, 2-18:1, 4-18:1) + phosphatidylcholine (1-18:0, 2-18:1) -> 1-acylglycerophosphocholine (18:0) + cardiolipin (1-16:1, 2-18:1, 3-18:1, 4-18:1) in the mitochondrial membrane. MLCL (1-16:1, 2-18:1, 4-18:1):PC (1-18:0, 2-18:1) acyltransferase, mitochondrial membrane (EC 2.3.1.23), encoded by A0A1G4MES9_LACFM.
- 1-acylglycerophosphocholine (18:0) + cardiolipin (1-18:1, 2-16:1, 3-18:1, 4-18:1) -> monolysocardiolipin (1-18:1, 2-16:1, 4-18:1) + phosphatidylcholine (1-18:0, 2-18:1) in the mitochondrial membrane. MLCL (1-18:1, 2-16:1, 4-18:1):PC (1-18:0, 2-18:1) acyltransferase, mitochondrial membrane (reversible) (EC 2.3.1.23), encoded by A0A1G4MES9_LACFM.
- monolysocardiolipin (1-18:1, 2-16:1, 4-18:1) + phosphatidylcholine (1-18:1, 2-18:1) -> 1-acylglycerophosphocholine (18:1) + cardiolipin (1-18:1, 2-16:1, 3-18:1, 4-18:1) in the mitochondrial membrane. MLCL (1-18:1, 2-16:1, 4-18:1):PC (1-18:1, 2-18:1) acyltransferase, mitochondrial membrane (EC 2.3.1.23), encoded by A0A1G4MES9_LACFM.
- cardiolipin (1-16:0, 2-18:1, 3-16:1, 4-18:1) + 1-acylglycerophosphocholine (18:1) -> monolysocardiolipin (1-16:0, 2-18:1, 4-18:1) + phosphatidylcholine (1-18:1, 2-16:1) in the mitochondrial membrane. MLCL (1-16:0, 2-18:1, 4-18:1):PC (1-18:1, 2-16:1) acyltransferase, mitochondrial membrane (reversible) (EC 2.3.1.23), encoded by A0A1G4MES9_LACFM.
- monolysocardiolipin (1-16:0, 2-18:1, 4-18:1) + phosphatidylcholine (1-16:0, 2-16:1) -> cardiolipin (1-16:0, 2-18:1, 3-16:1, 4-18:1) + 1-acylglycerophosphocholine (16:0) in the mitochondrial membrane. MLCL (1-16:0, 2-18:1, 4-18:1):PC (1-16:0, 2-16:1) acyltransferase, mitochondrial membrane (EC 2.3.1.23), encoded by A0A1G4MES9_LACFM.
- H2O + cardiolipin (1-16:0, 2-18:1, 3-16:1, 4-18:1) -> H+ + palmitate + monolysocardiolipin (2-18:1, 3-16:1, 4-18:1) in the mitochondrial membrane. CL (1-16:0, 2-18:1, 3-16:1, 4-18:1) phospholipase (1-position), mitochondrial membrane (EC 3.5.1.-), encoded by A0A1G4MIU6_LACFM.
- cardiolipin (1-16:0, 2-18:1, 3-16:1, 4-18:1) + 1-acylglycerophosphocholine (16:0) -> monolysocardiolipin (1-16:0, 2-18:1, 4-18:1) + phosphatidylcholine (1-16:0, 2-16:1) in the mitochondrial membrane. MLCL (1-16:0, 2-18:1, 4-18:1):PC (1-16:0, 2-16:1) acyltransferase, mitochondrial membrane (reversible) (EC 2.3.1.23), encoded by A0A1G4MES9_LACFM.
- monolysocardiolipin (1-16:0, 2-18:1, 4-18:1) + phosphatidylcholine (1-16:1, 2-16:1) -> cardiolipin (1-16:0, 2-18:1, 3-16:1, 4-18:1) + 1-acylglycerophosphocholine (16:1) in the mitochondrial membrane. MLCL (1-16:0, 2-18:1, 4-18:1):PC (1-16:1, 2-16:1) acyltransferase, mitochondrial membrane (EC 2.3.1.23), encoded by A0A1G4MES9_LACFM.
- cardiolipin (1-16:0, 2-18:1, 3-16:1, 4-18:1) + 1-acylglycerophosphocholine (16:1) -> monolysocardiolipin (1-16:0, 2-18:1, 4-18:1) + phosphatidylcholine (1-16:1, 2-16:1) in the mitochondrial membrane. MLCL (1-16:0, 2-18:1, 4-18:1):PC (1-16:1, 2-16:1) acyltransferase, mitochondrial membrane (reversible) (EC 2.3.1.23), encoded by A0A1G4MES9_LACFM.
- monolysocardiolipin (1-16:0, 2-18:1, 4-18:1) + phosphatidylcholine (1-18:0, 2-16:1) -> cardiolipin (1-16:0, 2-18:1, 3-16:1, 4-18:1) + 1-acylglycerophosphocholine (18:0) in the mitochondrial membrane. MLCL (1-16:0, 2-18:1, 4-18:1):PC (1-18:0, 2-16:1) acyltransferase, mitochondrial membrane (EC 2.3.1.23), encoded by A0A1G4MES9_LACFM.
- cardiolipin (1-16:0, 2-18:1, 3-16:1, 4-18:1) + 1-acylglycerophosphocholine (18:0) -> monolysocardiolipin (1-16:0, 2-18:1, 4-18:1) + phosphatidylcholine (1-18:0, 2-16:1) in the mitochondrial membrane. MLCL (1-16:0, 2-18:1, 4-18:1):PC (1-18:0, 2-16:1) acyltransferase, mitochondrial membrane (reversible) (EC 2.3.1.23), encoded by A0A1G4MES9_LACFM.
- monolysocardiolipin (1-16:0, 2-18:1, 4-18:1) + phosphatidylcholine (1-18:1, 2-16:1) -> cardiolipin (1-16:0, 2-18:1, 3-16:1, 4-18:1) + 1-acylglycerophosphocholine (18:1) in the mitochondrial membrane. MLCL (1-16:0, 2-18:1, 4-18:1):PC (1-18:1, 2-16:1) acyltransferase, mitochondrial membrane (EC 2.3.1.23), encoded by A0A1G4MES9_LACFM.
- 1-acylglycerophosphocholine (18:1) + cardiolipin (1-16:0, 2-18:1, 3-18:1, 4-18:1) -> monolysocardiolipin (1-16:0, 2-18:1, 4-18:1) + phosphatidylcholine (1-18:1, 2-18:1) in the mitochondrial membrane. MLCL (1-16:0, 2-18:1, 4-18:1):PC (1-18:1, 2-18:1) acyltransferase, mitochondrial membrane (reversible) (EC 2.3.1.23), encoded by A0A1G4MES9_LACFM.
- monolysocardiolipin (1-16:0, 2-18:1, 4-18:1) + phosphatidylcholine (1-16:0, 2-18:1) -> 1-acylglycerophosphocholine (16:0) + cardiolipin (1-16:0, 2-18:1, 3-18:1, 4-18:1) in the mitochondrial membrane. MLCL (1-16:0, 2-18:1, 4-18:1):PC (1-16:0, 2-18:1) acyltransferase, mitochondrial membrane (EC 2.3.1.23), encoded by A0A1G4MES9_LACFM.
- 1-acylglycerophosphocholine (16:0) + cardiolipin (1-18:0, 2-16:1, 3-18:1, 4-18:1) -> monolysocardiolipin (1-18:0, 2-16:1, 4-18:1) + phosphatidylcholine (1-16:0, 2-18:1) in the mitochondrial membrane. MLCL (1-18:0, 2-16:1, 4-18:1):PC (1-16:0, 2-18:1) acyltransferase, mitochondrial membrane (reversible) (EC 2.3.1.23), encoded by A0A1G4MES9_LACFM.
- 1-acylglycerophosphocholine (16:0) + cardiolipin (1-18:1, 2-16:1, 3-18:1, 4-18:1) -> monolysocardiolipin (1-18:1, 2-16:1, 4-18:1) + phosphatidylcholine (1-16:0, 2-18:1) in the mitochondrial membrane. MLCL (1-18:1, 2-16:1, 4-18:1):PC (1-16:0, 2-18:1) acyltransferase, mitochondrial membrane (reversible) (EC 2.3.1.23), encoded by A0A1G4MES9_LACFM.
- 1-acylglycerophosphocholine (16:0) + cardiolipin (1-16:0, 2-18:1, 3-18:1, 4-18:1) -> monolysocardiolipin (1-16:0, 2-18:1, 4-18:1) + phosphatidylcholine (1-16:0, 2-18:1) in the mitochondrial membrane. MLCL (1-16:0, 2-18:1, 4-18:1):PC (1-16:0, 2-18:1) acyltransferase, mitochondrial membrane (reversible) (EC 2.3.1.23), encoded by A0A1G4MES9_LACFM.
- monolysocardiolipin (1-16:0, 2-18:1, 4-18:1) + phosphatidylcholine (1-16:1, 2-18:1) -> 1-acylglycerophosphocholine (16:1) + cardiolipin (1-16:0, 2-18:1, 3-18:1, 4-18:1) in the mitochondrial membrane. MLCL (1-16:0, 2-18:1, 4-18:1):PC (1-16:1, 2-18:1) acyltransferase, mitochondrial membrane (EC 2.3.1.23), encoded by A0A1G4MES9_LACFM.
- 1-acylglycerophosphocholine (16:1) + cardiolipin (1-18:0, 2-16:1, 3-18:1, 4-18:1) -> monolysocardiolipin (1-18:0, 2-16:1, 4-18:1) + phosphatidylcholine (1-16:1, 2-18:1) in the mitochondrial membrane. MLCL (1-18:0, 2-16:1, 4-18:1):PC (1-16:1, 2-18:1) acyltransferase, mitochondrial membrane (reversible) (EC 2.3.1.23), encoded by A0A1G4MES9_LACFM.
- monolysocardiolipin (1-16:1, 2-18:1, 4-18:1) + phosphatidylcholine (1-16:1, 2-18:1) -> 1-acylglycerophosphocholine (16:1) + cardiolipin (1-16:1, 2-18:1, 3-18:1, 4-18:1) in the mitochondrial membrane. MLCL (1-16:1, 2-18:1, 4-18:1):PC (1-16:1, 2-18:1) acyltransferase, mitochondrial membrane (EC 2.3.1.23), encoded by A0A1G4MES9_LACFM.
- 1-acylglycerophosphocholine (16:1) + cardiolipin (1-18:1, 2-16:1, 3-18:1, 4-18:1) -> monolysocardiolipin (1-18:1, 2-16:1, 4-18:1) + phosphatidylcholine (1-16:1, 2-18:1) in the mitochondrial membrane. MLCL (1-18:1, 2-16:1, 4-18:1):PC (1-16:1, 2-18:1) acyltransferase, mitochondrial membrane (reversible) (EC 2.3.1.23), encoded by A0A1G4MES9_LACFM.
- 1-acylglycerophosphocholine (16:1) + cardiolipin (1-16:0, 2-18:1, 3-18:1, 4-18:1) -> monolysocardiolipin (1-16:0, 2-18:1, 4-18:1) + phosphatidylcholine (1-16:1, 2-18:1) in the mitochondrial membrane. MLCL (1-16:0, 2-18:1, 4-18:1):PC (1-16:1, 2-18:1) acyltransferase, mitochondrial membrane (reversible) (EC 2.3.1.23), encoded by A0A1G4MES9_LACFM.
- monolysocardiolipin (1-16:0, 2-18:1, 4-18:1) + phosphatidylcholine (1-18:1, 2-18:1) -> 1-acylglycerophosphocholine (18:1) + cardiolipin (1-16:0, 2-18:1, 3-18:1, 4-18:1) in the mitochondrial membrane. MLCL (1-16:0, 2-18:1, 4-18:1):PC (1-18:1, 2-18:1) acyltransferase, mitochondrial membrane (EC 2.3.1.23), encoded by A0A1G4MES9_LACFM.
- 1-acylglycerophosphocholine (18:1) + cardiolipin (1-16:1, 2-18:1, 3-18:1, 4-18:1) -> monolysocardiolipin (1-16:1, 2-18:1, 4-18:1) + phosphatidylcholine (1-18:1, 2-18:1) in the mitochondrial membrane. MLCL (1-16:1, 2-18:1, 4-18:1):PC (1-18:1, 2-18:1) acyltransferase, mitochondrial membrane (reversible) (EC 2.3.1.23), encoded by A0A1G4MES9_LACFM.
- monolysocardiolipin (1-16:1, 2-18:1, 4-18:1) + phosphatidylcholine (1-18:1, 2-18:1) -> 1-acylglycerophosphocholine (18:1) + cardiolipin (1-16:1, 2-18:1, 3-18:1, 4-18:1) in the mitochondrial membrane. MLCL (1-16:1, 2-18:1, 4-18:1):PC (1-18:1, 2-18:1) acyltransferase, mitochondrial membrane (EC 2.3.1.23), encoded by A0A1G4MES9_LACFM.
- 1-acylglycerophosphocholine (16:0) + cardiolipin (1-16:1, 2-18:1, 3-18:1, 4-18:1) -> monolysocardiolipin (1-16:1, 2-18:1, 4-18:1) + phosphatidylcholine (1-16:0, 2-18:1) in the mitochondrial membrane. MLCL (1-16:1, 2-18:1, 4-18:1):PC (1-16:0, 2-18:1) acyltransferase, mitochondrial membrane (reversible) (EC 2.3.1.23), encoded by A0A1G4MES9_LACFM.
- 1-acylglycerophosphocholine (16:1) + cardiolipin (1-16:1, 2-18:1, 3-18:1, 4-18:1) -> monolysocardiolipin (1-16:1, 2-18:1, 4-18:1) + phosphatidylcholine (1-16:1, 2-18:1) in the mitochondrial membrane. MLCL (1-16:1, 2-18:1, 4-18:1):PC (1-16:1, 2-18:1) acyltransferase, mitochondrial membrane (reversible) (EC 2.3.1.23), encoded by A0A1G4MES9_LACFM.
- 1-acylglycerophosphocholine (18:0) + cardiolipin (1-16:1, 2-18:1, 3-18:1, 4-18:1) -> monolysocardiolipin (1-16:1, 2-18:1, 4-18:1) + phosphatidylcholine (1-18:0, 2-18:1) in the mitochondrial membrane. MLCL (1-16:1, 2-18:1, 4-18:1):PC (1-18:0, 2-18:1) acyltransferase, mitochondrial membrane (reversible) (EC 2.3.1.23), encoded by A0A1G4MES9_LACFM.
- 1-acylglycerophosphocholine (18:0) + cardiolipin (1-16:0, 2-18:1, 3-18:1, 4-18:1) -> monolysocardiolipin (1-16:0, 2-18:1, 4-18:1) + phosphatidylcholine (1-18:0, 2-18:1) in the mitochondrial membrane. MLCL (1-16:0, 2-18:1, 4-18:1):PC (1-18:0, 2-18:1) acyltransferase, mitochondrial membrane (reversible) (EC 2.3.1.23), encoded by A0A1G4MES9_LACFM.
- H2O + cardiolipin (1-16:0, 2-16:1, 3-16:0, 4-16:1) -> H+ + palmitate + monolysocardiolipin (1-16:0, 2-16:1, 4-16:1) in the mitochondrial membrane. CL (1-16:0, 2-16:1, 3-16:0, 4-16:1) phospholipase (3-position), mitochondrial membrane (EC 3.5.1.-), encoded by A0A1G4MIU6_LACFM.
- CDP-diacylglycerol (1-16:1, 2-16:1) + phosphatidylglycerol (1-16:0, 2-16:1) -> H+ + CMP + cardiolipin (1-16:1, 2-16:1, 3-16:0, 4-16:1) in the mitochondrial membrane. CL synthase (1-16:1, 2-16:1, 3-16:0, 4-16:1), mitochondrial membrane (EC 2.7.8.41), encoded by A0A1G4M7K2_LACFM.
- CDP-diacylglycerol (1-18:0, 2-16:1) + phosphatidylglycerol (1-16:0, 2-16:1) -> H+ + CMP + cardiolipin (1-18:0, 2-16:1, 3-16:0, 4-16:1) in the mitochondrial membrane. CL synthase (1-18:0, 2-16:1, 3-16:0, 4-16:1), mitochondrial membrane (EC 2.7.8.41), encoded by A0A1G4M7K2_LACFM.
- H2O + cardiolipin (1-18:0, 2-16:1, 3-16:0, 4-16:1) -> H+ + monolysocardiolipin (2-16:1, 3-16:0, 4-16:1) + stearate in the mitochondrial membrane. CL (1-18:0, 2-16:1, 3-16:0, 4-16:1) phospholipase (1-position), mitochondrial membrane (EC 3.5.1.-), encoded by A0A1G4MIU6_LACFM.
- H2O + cardiolipin (1-18:0, 2-16:1, 3-16:0, 4-16:1) -> H+ + palmitate + monolysocardiolipin (1-18:0, 2-16:1, 4-16:1) in the mitochondrial membrane. CL (1-18:0, 2-16:1, 3-16:0, 4-16:1) phospholipase (3-position), mitochondrial membrane (EC 3.5.1.-), encoded by A0A1G4MIU6_LACFM.
- CDP-diacylglycerol (1-18:1, 2-16:1) + phosphatidylglycerol (1-16:0, 2-16:1) -> H+ + CMP + cardiolipin (1-18:1, 2-16:1, 3-16:0, 4-16:1) in the mitochondrial membrane. CL synthase (1-18:1, 2-16:1, 3-16:0, 4-16:1), mitochondrial membrane (EC 2.7.8.41), encoded by A0A1G4M7K2_LACFM.
- CDP-diacylglycerol (1-16:0, 2-18:1) + phosphatidylglycerol (1-16:0, 2-16:1) -> H+ + CMP + cardiolipin (1-16:0, 2-18:1, 3-16:0, 4-16:1) in the mitochondrial membrane. CL synthase (1-16:0, 2-18:1, 3-16:0, 4-16:1), mitochondrial membrane (EC 2.7.8.41), encoded by A0A1G4M7K2_LACFM.
- H2O + cardiolipin (1-16:0, 2-18:1, 3-16:0, 4-16:1) -> H+ + palmitate + monolysocardiolipin (2-18:1, 3-16:0, 4-16:1) in the mitochondrial membrane. CL (1-16:0, 2-18:1, 3-16:0, 4-16:1) phospholipase (1-position), mitochondrial membrane (EC 3.5.1.-), encoded by A0A1G4MIU6_LACFM.
- H2O + cardiolipin (1-16:0, 2-18:1, 3-16:0, 4-16:1) -> H+ + palmitate + monolysocardiolipin (1-16:0, 2-18:1, 4-16:1) in the mitochondrial membrane. CL (1-16:0, 2-18:1, 3-16:0, 4-16:1) phospholipase (3-position), mitochondrial membrane (EC 3.5.1.-), encoded by A0A1G4MIU6_LACFM.
- CDP-diacylglycerol (1-16:1, 2-18:1) + phosphatidylglycerol (1-16:0, 2-16:1) -> H+ + CMP + cardiolipin (1-16:1, 2-18:1, 3-16:0, 4-16:1) in the mitochondrial membrane. CL synthase (1-16:1, 2-18:1, 3-16:0, 4-16:1), mitochondrial membrane (EC 2.7.8.41), encoded by A0A1G4M7K2_LACFM.
- H2O + phosphatidylglycerol (1-16:0, 2-16:1) -> H+ + glycerol 3-phosphate + diglyceride (1-16:0, 2-16:1) in the mitochondrial membrane. PG phospholipase C (1-16:0, 2-16:1), mitochondrial membrane (EC 3.1.4.-), encoded by A0A1G4M9M3_LACFM.
- CDP-diacylglycerol (1-16:0, 2-16:1) [mitochondrial membrane] + glycerol 3-phosphate [mitochondrial membrane] + 0.00011871 prot_A0A1G4MFL3 [cytoplasm] -> H+ [mitochondrial membrane] + CMP [mitochondrial membrane] + 3-(3-sn-phosphatidyl)-sn-glycerol 1-phosphate (1-16:0, 2-16:1) [mitochondrial membrane]. phosphatidylglycerolphosphate synthase (1-16:0, 2-16:1), mitochondrial membrane (No1), encoded by A0A1G4MFL3_LACFM.
- CDP-diacylglycerol (1-16:1, 2-16:1) [mitochondrial membrane] + glycerol 3-phosphate [mitochondrial membrane] + 0.00011871 prot_A0A1G4MFL3 [cytoplasm] -> H+ [mitochondrial membrane] + CMP [mitochondrial membrane] + 3-(3-sn-phosphatidyl)-sn-glycerol 1-phosphate (1-16:1, 2-16:1) [mitochondrial membrane]. phosphatidylglycerolphosphate synthase (1-16:1, 2-16:1), mitochondrial membrane (No1), encoded by A0A1G4MFL3_LACFM.
- 3-(3-sn-phosphatidyl)-sn-glycerol 1-phosphate (1-16:1, 2-16:1) + H2O -> phosphate + phosphatidylglycerol (1-16:1, 2-16:1) in the mitochondrial membrane. PGP phosphatase (1-16:1, 2-16:1), mitochondrial membrane (EC 3.1.3.27), encoded by A0A1G4MC33_LACFM.
- CDP-diacylglycerol (1-16:0, 2-16:1) + phosphatidylglycerol (1-16:1, 2-16:1) -> H+ + CMP + cardiolipin (1-16:0, 2-16:1, 3-16:1, 4-16:1) in the mitochondrial membrane. CL synthase (1-16:0, 2-16:1, 3-16:1, 4-16:1), mitochondrial membrane (EC 2.7.8.41), encoded by A0A1G4M7K2_LACFM.
- CDP-diacylglycerol (1-16:1, 2-16:1) + phosphatidylglycerol (1-16:1, 2-16:1) -> H+ + CMP + cardiolipin (1-16:1, 2-16:1, 3-16:1, 4-16:1) in the mitochondrial membrane. CL synthase (1-16:1, 2-16:1, 3-16:1, 4-16:1), mitochondrial membrane (EC 2.7.8.41), encoded by A0A1G4M7K2_LACFM.
- CDP-diacylglycerol (1-18:0, 2-16:1) + phosphatidylglycerol (1-16:1, 2-16:1) -> H+ + CMP + cardiolipin (1-18:0, 2-16:1, 3-16:1, 4-16:1) in the mitochondrial membrane. CL synthase (1-18:0, 2-16:1, 3-16:1, 4-16:1), mitochondrial membrane (EC 2.7.8.41), encoded by A0A1G4M7K2_LACFM.
- CDP-diacylglycerol (1-18:1, 2-16:1) + phosphatidylglycerol (1-16:1, 2-16:1) -> H+ + CMP + cardiolipin (1-18:1, 2-16:1, 3-16:1, 4-16:1) in the mitochondrial membrane. CL synthase (1-18:1, 2-16:1, 3-16:1, 4-16:1), mitochondrial membrane (EC 2.7.8.41), encoded by A0A1G4M7K2_LACFM.
- CDP-diacylglycerol (1-16:0, 2-18:1) + phosphatidylglycerol (1-16:1, 2-16:1) -> H+ + CMP + cardiolipin (1-16:0, 2-18:1, 3-16:1, 4-16:1) in the mitochondrial membrane. CL synthase (1-16:0, 2-18:1, 3-16:1, 4-16:1), mitochondrial membrane (EC 2.7.8.41), encoded by A0A1G4M7K2_LACFM.
- CDP-diacylglycerol (1-16:1, 2-18:1) + phosphatidylglycerol (1-16:1, 2-16:1) -> H+ + CMP + cardiolipin (1-16:1, 2-18:1, 3-16:1, 4-16:1) in the mitochondrial membrane. CL synthase (1-16:1, 2-18:1, 3-16:1, 4-16:1), mitochondrial membrane (EC 2.7.8.41), encoded by A0A1G4M7K2_LACFM.
- H2O + phosphatidylglycerol (1-16:1, 2-16:1) -> H+ + glycerol 3-phosphate + diglyceride (1-16:1, 2-16:1) in the mitochondrial membrane. PG phospholipase C (1-16:1, 2-16:1), mitochondrial membrane (EC 3.1.4.-), encoded by A0A1G4M9M3_LACFM.
- CDP-diacylglycerol (1-18:0, 2-16:1) [mitochondrial membrane] + glycerol 3-phosphate [mitochondrial membrane] + 0.00011871 prot_A0A1G4MFL3 [cytoplasm] -> H+ [mitochondrial membrane] + CMP [mitochondrial membrane] + 3-(3-sn-phosphatidyl)-sn-glycerol 1-phosphate (1-18:0, 2-16:1) [mitochondrial membrane]. phosphatidylglycerolphosphate synthase (1-18:0, 2-16:1), mitochondrial membrane (No1), encoded by A0A1G4MFL3_LACFM.
- 3-(3-sn-phosphatidyl)-sn-glycerol 1-phosphate (1-18:0, 2-16:1) + H2O -> phosphate + phosphatidylglycerol (1-18:0, 2-16:1) in the mitochondrial membrane. PGP phosphatase (1-18:0, 2-16:1), mitochondrial membrane (EC 3.1.3.27), encoded by A0A1G4MC33_LACFM.
- CDP-diacylglycerol (1-16:0, 2-16:1) + phosphatidylglycerol (1-18:0, 2-16:1) -> H+ + CMP + cardiolipin (1-16:0, 2-16:1, 3-18:0, 4-16:1) in the mitochondrial membrane. CL synthase (1-16:0, 2-16:1, 3-18:0, 4-16:1), mitochondrial membrane (EC 2.7.8.41), encoded by A0A1G4M7K2_LACFM.
- H2O + cardiolipin (1-16:0, 2-16:1, 3-18:0, 4-16:1) -> H+ + palmitate + monolysocardiolipin (2-16:1, 3-18:0, 4-16:1) in the mitochondrial membrane. CL (1-16:0, 2-16:1, 3-18:0, 4-16:1) phospholipase (1-position), mitochondrial membrane (EC 3.5.1.-), encoded by A0A1G4MIU6_LACFM.
- H2O + cardiolipin (1-16:0, 2-16:1, 3-18:0, 4-16:1) -> H+ + stearate + monolysocardiolipin (1-16:0, 2-16:1, 4-16:1) in the mitochondrial membrane. CL (1-16:0, 2-16:1, 3-18:0, 4-16:1) phospholipase (3-position), mitochondrial membrane (EC 3.5.1.-), encoded by A0A1G4MIU6_LACFM.
- CDP-diacylglycerol (1-16:1, 2-16:1) + phosphatidylglycerol (1-18:0, 2-16:1) -> H+ + CMP + cardiolipin (1-16:1, 2-16:1, 3-18:0, 4-16:1) in the mitochondrial membrane. CL synthase (1-16:1, 2-16:1, 3-18:0, 4-16:1), mitochondrial membrane (EC 2.7.8.41), encoded by A0A1G4M7K2_LACFM.
- CDP-diacylglycerol (1-18:0, 2-16:1) + phosphatidylglycerol (1-18:0, 2-16:1) -> H+ + CMP + cardiolipin (1-18:0, 2-16:1, 3-18:0, 4-16:1) in the mitochondrial membrane. CL synthase (1-18:0, 2-16:1, 3-18:0, 4-16:1), mitochondrial membrane (EC 2.7.8.41), encoded by A0A1G4M7K2_LACFM.
- H2O + cardiolipin (1-18:0, 2-16:1, 3-18:0, 4-16:1) -> H+ + monolysocardiolipin (2-16:1, 3-18:0, 4-16:1) + stearate in the mitochondrial membrane. CL (1-18:0, 2-16:1, 3-18:0, 4-16:1) phospholipase (1-position), mitochondrial membrane (EC 3.5.1.-), encoded by A0A1G4MIU6_LACFM.
- H2O + cardiolipin (1-18:0, 2-16:1, 3-18:0, 4-16:1) -> H+ + stearate + monolysocardiolipin (1-18:0, 2-16:1, 4-16:1) in the mitochondrial membrane. CL (1-18:0, 2-16:1, 3-18:0, 4-16:1) phospholipase (3-position), mitochondrial membrane (EC 3.5.1.-), encoded by A0A1G4MIU6_LACFM.
- CDP-diacylglycerol (1-18:1, 2-16:1) + phosphatidylglycerol (1-18:0, 2-16:1) -> H+ + CMP + cardiolipin (1-18:1, 2-16:1, 3-18:0, 4-16:1) in the mitochondrial membrane. CL synthase (1-18:1, 2-16:1, 3-18:0, 4-16:1), mitochondrial membrane (EC 2.7.8.41), encoded by A0A1G4M7K2_LACFM.
- CDP-diacylglycerol (1-16:0, 2-18:1) + phosphatidylglycerol (1-18:0, 2-16:1) -> H+ + CMP + cardiolipin (1-16:0, 2-18:1, 3-18:0, 4-16:1) in the mitochondrial membrane. CL synthase (1-16:0, 2-18:1, 3-18:0, 4-16:1), mitochondrial membrane (EC 2.7.8.41), encoded by A0A1G4M7K2_LACFM.
- H2O + cardiolipin (1-16:0, 2-18:1, 3-18:0, 4-16:1) -> H+ + palmitate + monolysocardiolipin (2-18:1, 3-18:0, 4-16:1) in the mitochondrial membrane. CL (1-16:0, 2-18:1, 3-18:0, 4-16:1) phospholipase (1-position), mitochondrial membrane (EC 3.5.1.-), encoded by A0A1G4MIU6_LACFM.
- H2O + cardiolipin (1-16:0, 2-18:1, 3-18:0, 4-16:1) -> H+ + stearate + monolysocardiolipin (1-16:0, 2-18:1, 4-16:1) in the mitochondrial membrane. CL (1-16:0, 2-18:1, 3-18:0, 4-16:1) phospholipase (3-position), mitochondrial membrane (EC 3.5.1.-), encoded by A0A1G4MIU6_LACFM.
- CDP-diacylglycerol (1-16:1, 2-18:1) + phosphatidylglycerol (1-18:0, 2-16:1) -> H+ + CMP + cardiolipin (1-16:1, 2-18:1, 3-18:0, 4-16:1) in the mitochondrial membrane. CL synthase (1-16:1, 2-18:1, 3-18:0, 4-16:1), mitochondrial membrane (EC 2.7.8.41), encoded by A0A1G4M7K2_LACFM.
- H2O + phosphatidylglycerol (1-18:0, 2-16:1) -> H+ + glycerol 3-phosphate + diglyceride (1-18:0, 2-16:1) in the mitochondrial membrane. PG phospholipase C (1-18:0, 2-16:1), mitochondrial membrane (EC 3.1.4.-), encoded by A0A1G4M9M3_LACFM.
- CDP-diacylglycerol (1-18:1, 2-16:1) [mitochondrial membrane] + glycerol 3-phosphate [mitochondrial membrane] + 0.00011871 prot_A0A1G4MFL3 [cytoplasm] -> H+ [mitochondrial membrane] + CMP [mitochondrial membrane] + 3-(3-sn-phosphatidyl)-sn-glycerol 1-phosphate (1-18:1, 2-16:1) [mitochondrial membrane]. phosphatidylglycerolphosphate synthase (1-18:1, 2-16:1), mitochondrial membrane (No1), encoded by A0A1G4MFL3_LACFM.
- 3-(3-sn-phosphatidyl)-sn-glycerol 1-phosphate (1-18:1, 2-16:1) + H2O -> phosphate + phosphatidylglycerol (1-18:1, 2-16:1) in the mitochondrial membrane. PGP phosphatase (1-18:1, 2-16:1), mitochondrial membrane (EC 3.1.3.27), encoded by A0A1G4MC33_LACFM.
- CDP-diacylglycerol (1-16:0, 2-16:1) + phosphatidylglycerol (1-18:1, 2-16:1) -> H+ + CMP + cardiolipin (1-16:0, 2-16:1, 3-18:1, 4-16:1) in the mitochondrial membrane. CL synthase (1-16:0, 2-16:1, 3-18:1, 4-16:1), mitochondrial membrane (EC 2.7.8.41), encoded by A0A1G4M7K2_LACFM.
- CDP-diacylglycerol (1-16:1, 2-16:1) + phosphatidylglycerol (1-18:1, 2-16:1) -> H+ + CMP + cardiolipin (1-16:1, 2-16:1, 3-18:1, 4-16:1) in the mitochondrial membrane. CL synthase (1-16:1, 2-16:1, 3-18:1, 4-16:1), mitochondrial membrane (EC 2.7.8.41), encoded by A0A1G4M7K2_LACFM.
- CDP-diacylglycerol (1-18:0, 2-16:1) + phosphatidylglycerol (1-18:1, 2-16:1) -> H+ + CMP + cardiolipin (1-18:0, 2-16:1, 3-18:1, 4-16:1) in the mitochondrial membrane. CL synthase (1-18:0, 2-16:1, 3-18:1, 4-16:1), mitochondrial membrane (EC 2.7.8.41), encoded by A0A1G4M7K2_LACFM.
- CDP-diacylglycerol (1-18:1, 2-16:1) + phosphatidylglycerol (1-18:1, 2-16:1) -> H+ + CMP + cardiolipin (1-18:1, 2-16:1, 3-18:1, 4-16:1) in the mitochondrial membrane. CL synthase (1-18:1, 2-16:1, 3-18:1, 4-16:1), mitochondrial membrane (EC 2.7.8.41), encoded by A0A1G4M7K2_LACFM.
- CDP-diacylglycerol (1-16:0, 2-18:1) + phosphatidylglycerol (1-18:1, 2-16:1) -> H+ + CMP + cardiolipin (1-16:0, 2-18:1, 3-18:1, 4-16:1) in the mitochondrial membrane. CL synthase (1-16:0, 2-18:1, 3-18:1, 4-16:1), mitochondrial membrane (EC 2.7.8.41), encoded by A0A1G4M7K2_LACFM.
- CDP-diacylglycerol (1-16:1, 2-18:1) + phosphatidylglycerol (1-18:1, 2-16:1) -> H+ + CMP + cardiolipin (1-16:1, 2-18:1, 3-18:1, 4-16:1) in the mitochondrial membrane. CL synthase (1-16:1, 2-18:1, 3-18:1, 4-16:1), mitochondrial membrane (EC 2.7.8.41), encoded by A0A1G4M7K2_LACFM.
- H2O + phosphatidylglycerol (1-18:1, 2-16:1) -> H+ + glycerol 3-phosphate + diglyceride (1-18:1, 2-16:1) in the mitochondrial membrane. PG phospholipase C (1-18:1, 2-16:1), mitochondrial membrane (EC 3.1.4.-), encoded by A0A1G4M9M3_LACFM.
- CDP-diacylglycerol (1-16:0, 2-18:1) [mitochondrial membrane] + glycerol 3-phosphate [mitochondrial membrane] + 0.00011871 prot_A0A1G4MFL3 [cytoplasm] -> H+ [mitochondrial membrane] + CMP [mitochondrial membrane] + 3-(3-sn-phosphatidyl)-sn-glycerol 1-phosphate (1-16:0, 2-18:1) [mitochondrial membrane]. phosphatidylglycerolphosphate synthase (1-16:0, 2-18:1), mitochondrial membrane (No1), encoded by A0A1G4MFL3_LACFM.
- 3-(3-sn-phosphatidyl)-sn-glycerol 1-phosphate (1-16:0, 2-18:1) + H2O -> phosphate + phosphatidylglycerol (1-16:0, 2-18:1) in the mitochondrial membrane. PGP phosphatase (1-16:0, 2-18:1), mitochondrial membrane (EC 3.1.3.27), encoded by A0A1G4MC33_LACFM.
- CDP-diacylglycerol (1-16:0, 2-16:1) + phosphatidylglycerol (1-16:0, 2-18:1) -> H+ + CMP + cardiolipin (1-16:0, 2-16:1, 3-16:0, 4-18:1) in the mitochondrial membrane. CL synthase (1-16:0, 2-16:1, 3-16:0, 4-18:1), mitochondrial membrane (EC 2.7.8.41), encoded by A0A1G4M7K2_LACFM.
- H2O + cardiolipin (1-16:0, 2-16:1, 3-16:0, 4-18:1) -> H+ + palmitate + monolysocardiolipin (2-16:1, 3-16:0, 4-18:1) in the mitochondrial membrane. CL (1-16:0, 2-16:1, 3-16:0, 4-18:1) phospholipase (1-position), mitochondrial membrane (EC 3.5.1.-), encoded by A0A1G4MIU6_LACFM.
- H2O + cardiolipin (1-16:0, 2-16:1, 3-16:0, 4-18:1) -> H+ + palmitate + monolysocardiolipin (1-16:0, 2-16:1, 4-18:1) in the mitochondrial membrane. CL (1-16:0, 2-16:1, 3-16:0, 4-18:1) phospholipase (3-position), mitochondrial membrane (EC 3.5.1.-), encoded by A0A1G4MIU6_LACFM.
- CDP-diacylglycerol (1-16:1, 2-16:1) + phosphatidylglycerol (1-16:0, 2-18:1) -> H+ + CMP + cardiolipin (1-16:1, 2-16:1, 3-16:0, 4-18:1) in the mitochondrial membrane. CL synthase (1-16:1, 2-16:1, 3-16:0, 4-18:1), mitochondrial membrane (EC 2.7.8.41), encoded by A0A1G4M7K2_LACFM.
- CDP-diacylglycerol (1-18:0, 2-16:1) + phosphatidylglycerol (1-16:0, 2-18:1) -> H+ + CMP + cardiolipin (1-18:0, 2-16:1, 3-16:0, 4-18:1) in the mitochondrial membrane. CL synthase (1-18:0, 2-16:1, 3-16:0, 4-18:1), mitochondrial membrane (EC 2.7.8.41), encoded by A0A1G4M7K2_LACFM.
- H2O + cardiolipin (1-18:0, 2-16:1, 3-16:0, 4-18:1) -> H+ + monolysocardiolipin (2-16:1, 3-16:0, 4-18:1) + stearate in the mitochondrial membrane. CL (1-18:0, 2-16:1, 3-16:0, 4-18:1) phospholipase (1-position), mitochondrial membrane (EC 3.5.1.-), encoded by A0A1G4MIU6_LACFM.
- H2O + cardiolipin (1-18:0, 2-16:1, 3-16:0, 4-18:1) -> H+ + palmitate + monolysocardiolipin (1-18:0, 2-16:1, 4-18:1) in the mitochondrial membrane. CL (1-18:0, 2-16:1, 3-16:0, 4-18:1) phospholipase (3-position), mitochondrial membrane (EC 3.5.1.-), encoded by A0A1G4MIU6_LACFM.
- CDP-diacylglycerol (1-18:1, 2-16:1) + phosphatidylglycerol (1-16:0, 2-18:1) -> H+ + CMP + cardiolipin (1-18:1, 2-16:1, 3-16:0, 4-18:1) in the mitochondrial membrane. CL synthase (1-18:1, 2-16:1, 3-16:0, 4-18:1), mitochondrial membrane (EC 2.7.8.41), encoded by A0A1G4M7K2_LACFM.
- CDP-diacylglycerol (1-16:0, 2-18:1) + phosphatidylglycerol (1-16:0, 2-18:1) -> H+ + CMP + cardiolipin (1-16:0, 2-18:1, 3-16:0, 4-18:1) in the mitochondrial membrane. CL synthase (1-16:0, 2-18:1, 3-16:0, 4-18:1), mitochondrial membrane (EC 2.7.8.41), encoded by A0A1G4M7K2_LACFM.
- H2O + cardiolipin (1-16:0, 2-18:1, 3-16:0, 4-18:1) -> H+ + palmitate + monolysocardiolipin (2-18:1, 3-16:0, 4-18:1) in the mitochondrial membrane. CL (1-16:0, 2-18:1, 3-16:0, 4-18:1) phospholipase (1-position), mitochondrial membrane (EC 3.5.1.-), encoded by A0A1G4MIU6_LACFM.
- H2O + cardiolipin (1-16:0, 2-18:1, 3-16:0, 4-18:1) -> H+ + palmitate + monolysocardiolipin (1-16:0, 2-18:1, 4-18:1) in the mitochondrial membrane. CL (1-16:0, 2-18:1, 3-16:0, 4-18:1) phospholipase (3-position), mitochondrial membrane (EC 3.5.1.-), encoded by A0A1G4MIU6_LACFM.
- CDP-diacylglycerol (1-16:1, 2-18:1) + phosphatidylglycerol (1-16:0, 2-18:1) -> H+ + CMP + cardiolipin (1-16:1, 2-18:1, 3-16:0, 4-18:1) in the mitochondrial membrane. CL synthase (1-16:1, 2-18:1, 3-16:0, 4-18:1), mitochondrial membrane (EC 2.7.8.41), encoded by A0A1G4M7K2_LACFM.
- H2O + phosphatidylglycerol (1-16:0, 2-18:1) -> H+ + glycerol 3-phosphate + diglyceride (1-16:0, 2-18:1) in the mitochondrial membrane. PG phospholipase C (1-16:0, 2-18:1), mitochondrial membrane (EC 3.1.4.-), encoded by A0A1G4M9M3_LACFM.
- CDP-diacylglycerol (1-16:1, 2-18:1) [mitochondrial membrane] + glycerol 3-phosphate [mitochondrial membrane] + 0.00011871 prot_A0A1G4MFL3 [cytoplasm] -> H+ [mitochondrial membrane] + CMP [mitochondrial membrane] + 3-(3-sn-phosphatidyl)-sn-glycerol 1-phosphate (1-16:1, 2-18:1) [mitochondrial membrane]. phosphatidylglycerolphosphate synthase (1-16:1, 2-18:1), mitochondrial membrane (No1), encoded by A0A1G4MFL3_LACFM.
- 3-(3-sn-phosphatidyl)-sn-glycerol 1-phosphate (1-16:1, 2-18:1) + H2O -> phosphate + phosphatidylglycerol (1-16:1, 2-18:1) in the mitochondrial membrane. PGP phosphatase (1-16:1, 2-18:1), mitochondrial membrane (EC 3.1.3.27), encoded by A0A1G4MC33_LACFM.
- CDP-diacylglycerol (1-16:0, 2-16:1) + phosphatidylglycerol (1-16:1, 2-18:1) -> H+ + CMP + cardiolipin (1-16:0, 2-16:1, 3-16:1, 4-18:1) in the mitochondrial membrane. CL synthase (1-16:0, 2-16:1, 3-16:1, 4-18:1), mitochondrial membrane (EC 2.7.8.41), encoded by A0A1G4M7K2_LACFM.
- CDP-diacylglycerol (1-16:1, 2-16:1) + phosphatidylglycerol (1-16:1, 2-18:1) -> H+ + CMP + cardiolipin (1-16:1, 2-16:1, 3-16:1, 4-18:1) in the mitochondrial membrane. CL synthase (1-16:1, 2-16:1, 3-16:1, 4-18:1), mitochondrial membrane (EC 2.7.8.41), encoded by A0A1G4M7K2_LACFM.
- CDP-diacylglycerol (1-18:0, 2-16:1) + phosphatidylglycerol (1-16:1, 2-18:1) -> H+ + CMP + cardiolipin (1-18:0, 2-16:1, 3-16:1, 4-18:1) in the mitochondrial membrane. CL synthase (1-18:0, 2-16:1, 3-16:1, 4-18:1), mitochondrial membrane (EC 2.7.8.41), encoded by A0A1G4M7K2_LACFM.
- CDP-diacylglycerol (1-18:1, 2-16:1) + phosphatidylglycerol (1-16:1, 2-18:1) -> H+ + CMP + cardiolipin (1-18:1, 2-16:1, 3-16:1, 4-18:1) in the mitochondrial membrane. CL synthase (1-18:1, 2-16:1, 3-16:1, 4-18:1), mitochondrial membrane (EC 2.7.8.41), encoded by A0A1G4M7K2_LACFM.
- CDP-diacylglycerol (1-16:0, 2-18:1) + phosphatidylglycerol (1-16:1, 2-18:1) -> H+ + CMP + cardiolipin (1-16:0, 2-18:1, 3-16:1, 4-18:1) in the mitochondrial membrane. CL synthase (1-16:0, 2-18:1, 3-16:1, 4-18:1), mitochondrial membrane (EC 2.7.8.41), encoded by A0A1G4M7K2_LACFM.
- CDP-diacylglycerol (1-16:1, 2-18:1) + phosphatidylglycerol (1-16:1, 2-18:1) -> H+ + CMP + cardiolipin (1-16:1, 2-18:1, 3-16:1, 4-18:1) in the mitochondrial membrane. CL synthase (1-16:1, 2-18:1, 3-16:1, 4-18:1), mitochondrial membrane (EC 2.7.8.41), encoded by A0A1G4M7K2_LACFM.
- H2O + phosphatidylglycerol (1-16:1, 2-18:1) -> H+ + glycerol 3-phosphate + diglyceride (1-16:1, 2-18:1) in the mitochondrial membrane. PG phospholipase C (1-16:1, 2-18:1), mitochondrial membrane (EC 3.1.4.-), encoded by A0A1G4M9M3_LACFM.
- FAD [mitochondrion] + glycerol 3-phosphate [mitochondrion] + 7.6628e-05 prot_A0A1G4ME92 [cytoplasm] -> dihydroxyacetone phosphate [mitochondrion] + FADH2 [mitochondrion]. glycerol-3-phosphate dehydrogenase (fad) (No1), encoded by A0A1G4ME92_LACFM.
- dihydroxyacetone phosphate [mitochondrion] + H+ [mitochondrion] + NADH [mitochondrion] + 7.1225e-07 prot_A0A1G4MHJ2 [cytoplasm] -> glycerol 3-phosphate [mitochondrion] + NAD [mitochondrion]. glycerol-3-phosphate dehydrogenase (NAD) (No1), encoded by A0A1G4MHJ2_LACFM.
- phosphatidate (1-16:0, 2-16:1) [mitochondrial membrane] + CTP [mitochondrial membrane] + H+ [mitochondrial membrane] + 3.1141e-05 prot_A0A1G4MCN9 [cytoplasm] -> diphosphate [mitochondrial membrane] + CDP-diacylglycerol (1-16:0, 2-16:1) [mitochondrial membrane]. CDP-diacylglycerol synthase (1-16:0, 2-16:1), mitochondrial membrane (No1), encoded by A0A1G4MCN9_LACFM.
- diphosphate [mitochondrial membrane] + CDP-diacylglycerol (1-16:0, 2-16:1) [mitochondrial membrane] + 3.1141e-05 prot_A0A1G4MCN9 [cytoplasm] -> phosphatidate (1-16:0, 2-16:1) [mitochondrial membrane] + CTP [mitochondrial membrane] + H+ [mitochondrial membrane]. CDP-diacylglycerol synthase (1-16:0, 2-16:1), mitochondrial membrane (reversible) (No1), encoded by A0A1G4MCN9_LACFM.
- CTP [mitochondrial membrane] + H+ [mitochondrial membrane] + phosphatidate (1-16:1, 2-16:1) [mitochondrial membrane] + 3.1141e-05 prot_A0A1G4MCN9 [cytoplasm] -> diphosphate [mitochondrial membrane] + CDP-diacylglycerol (1-16:1, 2-16:1) [mitochondrial membrane]. CDP-diacylglycerol synthase (1-16:1, 2-16:1), mitochondrial membrane (No1), encoded by A0A1G4MCN9_LACFM.
- diphosphate [mitochondrial membrane] + CDP-diacylglycerol (1-16:1, 2-16:1) [mitochondrial membrane] + 3.1141e-05 prot_A0A1G4MCN9 [cytoplasm] -> CTP [mitochondrial membrane] + H+ [mitochondrial membrane] + phosphatidate (1-16:1, 2-16:1) [mitochondrial membrane]. CDP-diacylglycerol synthase (1-16:1, 2-16:1), mitochondrial membrane (reversible) (No1), encoded by A0A1G4MCN9_LACFM.
- CTP [mitochondrial membrane] + H+ [mitochondrial membrane] + phosphatidate (1-18:0, 2-16:1) [mitochondrial membrane] + 3.1141e-05 prot_A0A1G4MCN9 [cytoplasm] -> diphosphate [mitochondrial membrane] + CDP-diacylglycerol (1-18:0, 2-16:1) [mitochondrial membrane]. CDP-diacylglycerol synthase (1-18:0, 2-16:1), mitochondrial membrane (No1), encoded by A0A1G4MCN9_LACFM.
- diphosphate [mitochondrial membrane] + CDP-diacylglycerol (1-18:0, 2-16:1) [mitochondrial membrane] + 3.1141e-05 prot_A0A1G4MCN9 [cytoplasm] -> CTP [mitochondrial membrane] + H+ [mitochondrial membrane] + phosphatidate (1-18:0, 2-16:1) [mitochondrial membrane]. CDP-diacylglycerol synthase (1-18:0, 2-16:1), mitochondrial membrane (reversible) (No1), encoded by A0A1G4MCN9_LACFM.
- CTP [mitochondrial membrane] + H+ [mitochondrial membrane] + phosphatidate (1-18:1, 2-16:1) [mitochondrial membrane] + 3.1141e-05 prot_A0A1G4MCN9 [cytoplasm] -> diphosphate [mitochondrial membrane] + CDP-diacylglycerol (1-18:1, 2-16:1) [mitochondrial membrane]. CDP-diacylglycerol synthase (1-18:1, 2-16:1), mitochondrial membrane (No1), encoded by A0A1G4MCN9_LACFM.
- diphosphate [mitochondrial membrane] + CDP-diacylglycerol (1-18:1, 2-16:1) [mitochondrial membrane] + 3.1141e-05 prot_A0A1G4MCN9 [cytoplasm] -> CTP [mitochondrial membrane] + H+ [mitochondrial membrane] + phosphatidate (1-18:1, 2-16:1) [mitochondrial membrane]. CDP-diacylglycerol synthase (1-18:1, 2-16:1), mitochondrial membrane (reversible) (No1), encoded by A0A1G4MCN9_LACFM.
- CTP [mitochondrial membrane] + H+ [mitochondrial membrane] + phosphatidate (1-16:0, 2-18:1) [mitochondrial membrane] + 3.1141e-05 prot_A0A1G4MCN9 [cytoplasm] -> diphosphate [mitochondrial membrane] + CDP-diacylglycerol (1-16:0, 2-18:1) [mitochondrial membrane]. CDP-diacylglycerol synthase (1-16:0, 2-18:1), mitochondrial membrane (No1), encoded by A0A1G4MCN9_LACFM.
- diphosphate [mitochondrial membrane] + CDP-diacylglycerol (1-16:0, 2-18:1) [mitochondrial membrane] + 3.1141e-05 prot_A0A1G4MCN9 [cytoplasm] -> CTP [mitochondrial membrane] + H+ [mitochondrial membrane] + phosphatidate (1-16:0, 2-18:1) [mitochondrial membrane]. CDP-diacylglycerol synthase (1-16:0, 2-18:1), mitochondrial membrane (reversible) (No1), encoded by A0A1G4MCN9_LACFM.
- CTP [mitochondrial membrane] + H+ [mitochondrial membrane] + phosphatidate (1-16:1, 2-18:1) [mitochondrial membrane] + 3.1141e-05 prot_A0A1G4MCN9 [cytoplasm] -> diphosphate [mitochondrial membrane] + CDP-diacylglycerol (1-16:1, 2-18:1) [mitochondrial membrane]. CDP-diacylglycerol synthase (1-16:1, 2-18:1), mitochondrial membrane (No1), encoded by A0A1G4MCN9_LACFM.
- diphosphate [mitochondrial membrane] + CDP-diacylglycerol (1-16:1, 2-18:1) [mitochondrial membrane] + 3.1141e-05 prot_A0A1G4MCN9 [cytoplasm] -> CTP [mitochondrial membrane] + H+ [mitochondrial membrane] + phosphatidate (1-16:1, 2-18:1) [mitochondrial membrane]. CDP-diacylglycerol synthase (1-16:1, 2-18:1), mitochondrial membrane (reversible) (No1), encoded by A0A1G4MCN9_LACFM.

Subsystem: Glycerophospholipid metabolism